Mycoplasmopsis synoviae A4

Carbohydrate-active enzymes of this genome, by CAZy family (locus or protein name [GenBank protein]).
Taxonomy ID: 2109
Lineage: cellular organisms; Bacteria; Bacillati; Mycoplasmatota; Mycoplasmoidales; Metamycoplasmataceae; Mycoplasmopsis
Glycoside Hydrolases (GH) in 3 proteins

GH13
  K6990_02335 [UBX99827.1]
GH33
  K6990_01800 [UBX99736.1]
GH65
  K6990_02340 [UBX99828.1]